# RNA biosynthesis > DNA-dependent RNA polymerase (Pol) complexes > Pol III catalytic components

Organism: Selaginella moellendorffii
Source: MapMan bin assignment (PLAZA 5.0)

RNA biosynthesis > DNA-dependent RNA polymerase (Pol) complexes > Pol III catalytic components > subunit 1 (1):
SMO143G0104

RNA biosynthesis > DNA-dependent RNA polymerase (Pol) complexes > Pol III catalytic components > subunit 2 (1):
- SMO171G0074

Identifier: 15.1.3
Parent bin: RNA biosynthesis > DNA-dependent RNA polymerase (Pol) complexes
Child terms with annotated genes: RNA biosynthesis > DNA-dependent RNA polymerase (Pol) complexes > Pol III catalytic components > subunit 1 (1); RNA biosynthesis > DNA-dependent RNA polymerase (Pol) complexes > Pol III catalytic components > subunit 2 (1)
